# Tryptophan metabolism - Streptomyces nitrosporeus
KEGG pathway snk00380
Organism: Streptomyces nitrosporeus (Prokaryotes > Bacteria > Actinomycetota > Streptomyces)
Genes are placed on KEGG's reference pathway by orthology. The organism may not use every step.
Class: Metabolism > Amino acid metabolism

Tryptophan metabolism, tryptophan => kynurenine => 2-aminomuconate (module M00038, partly present)
1. L-Tryptophan => L-Formylkynurenine. L-Tryptophan + Oxygen <=> L-Formylkynurenine (R00678, EC 1.13.11.11). Catalysed by tryptophan 2,3-dioxygenase: CP967_18210.
2. L-Formylkynurenine => L-Kynurenine. Reaction R01959. No gene is listed for this step.
3. L-Kynurenine => 3-Hydroxy-L-kynurenine. Reaction R01960. No gene is listed for this step.
4. 3-Hydroxy-L-kynurenine => 3-Hydroxyanthranilate. 3-Hydroxy-L-kynurenine + H2O <=> 3-Hydroxyanthranilate + L-Alanine (R02668, EC 3.7.1.3). Catalysed by kynureninase: kynU (CP967_18215).
5. 3-Hydroxyanthranilate => 2-Amino-3-carboxymuconate semialdehyde. 3-Hydroxyanthranilate + Oxygen <=> 2-Amino-3-carboxymuconate semialdehyde (R02665, EC 1.13.11.6). Catalysed by 3-hydroxyanthranilate 3,4-dioxygenase: CP967_06840.
6. 2-Amino-3-carboxymuconate semialdehyde => 2-Aminomuconate semialdehyde. 2-Amino-3-carboxymuconate semialdehyde <=> 2-Aminomuconate semialdehyde + CO2 (R04323, EC 4.1.1.45). Catalysed by aminocarboxymuconate-semialdehyde decarboxylase: CP967_29840, CP967_06845.
7. 2-Aminomuconate semialdehyde => 2-Aminomuconate. 2-Aminomuconate semialdehyde + NAD+ + H2O <=> 2-Aminomuconate + H+ + NADH (R03889, EC 1.2.1.32). Catalysed by aminomuconate-semialdehyde/2-hydroxymuconate-6-semialdehyde dehydrogenase: CP967_06825.

Further reactions
  3-Hydroxyanthranilate => Cinnavalininate. 2 3-Hydroxyanthranilate + 4 Oxygen <=> Cinnavalininate + 2 Superoxide + 2 Hydrogen peroxide + 2 H+ (R02670, EC 1.11.1.21, 1.11.1.6). Catalysed by catalase: CP967_32010, CP967_01550, CP967_04980, CP967_10980; catalase-peroxidase: katG (CP967_27795).
  Indole-3-acetaldehyde => Indole-3-acetate. Indole-3-acetaldehyde + NAD+ + H2O <=> Indole-3-acetate + NADH + H+ (R02678, EC 1.2.1.3). Catalysed by aldehyde dehydrogenase (NAD+): CP967_27780, CP967_29125, CP967_12270, CP967_18910, CP967_19770.
  (Indol-3-yl)acetamide => Indole-3-acetate. (Indol-3-yl)acetamide + H2O <=> Indole-3-acetate + Ammonia (R03096, EC 3.5.1.4). Catalysed by amidase: CP967_01145, CP967_02950, CP967_03490, CP967_04325.
  L-Formylkynurenine => Formylanthranilate. L-Formylkynurenine + H2O <=> Formylanthranilate + L-Alanine (R03936, EC 3.7.1.3). Catalysed by kynureninase: kynU.
  L-Kynurenine => Anthranilate. L-Kynurenine + H2O <=> Anthranilate + L-Alanine (R00987, EC 3.7.1.3). Catalysed by kynureninase: kynU.
  3-Hydroxykynurenamine => 4,8-Dihydroxyquinoline. 3-Hydroxykynurenamine + Oxygen <=> 4,8-Dihydroxyquinoline + Ammonia + Hydrogen peroxide (R04907, EC 1.4.3.4). Catalysed by monoamine oxidase: CP967_06330, CP967_23895.
  2-Oxoadipate => Glutaryl-CoA. 2-Oxoadipate + CoA + NAD+ <=> Glutaryl-CoA + CO2 + NADH + H+ (R01933, EC 1.2.1.-). Catalysed by dihydrolipoyl dehydrogenase: lpdA (CP967_25165).
  Glutaryl-CoA => Crotonoyl-CoA. Glutaryl-CoA + Electron-transferring flavoprotein <=> Crotonoyl-CoA + Reduced electron-transferring flavoprotein + CO2 (R02488, EC 1.3.8.6). Catalysed by glutaryl-CoA dehydrogenase: CP967_27580.
  Crotonoyl-CoA => (S)-3-Hydroxybutanoyl-CoA. (S)-3-Hydroxybutanoyl-CoA <=> Crotonoyl-CoA + H2O (R03026, EC 4.2.1.17). Catalysed by enoyl-CoA hydratase: CP967_09655; 3-hydroxyacyl-CoA dehydrogenase / enoyl-CoA hydratase / 3-hydroxybutyryl-CoA epimerase: CP967_01605, CP967_02400.
  (S)-3-Hydroxybutanoyl-CoA => Acetoacetyl-CoA. (S)-3-Hydroxybutanoyl-CoA + NAD+ <=> Acetoacetyl-CoA + NADH + H+ (R01975, EC 1.1.1.35). Catalysed by 3-hydroxyacyl-CoA dehydrogenase / enoyl-CoA hydratase / 3-hydroxybutyryl-CoA epimerase: CP967_01605, CP967_02400.
  Acetoacetyl-CoA => Acetyl-CoA. 2 Acetyl-CoA <=> CoA + Acetoacetyl-CoA (R00238, EC 2.3.1.16, 2.3.1.9). Catalysed by acetyl-CoA C-acetyltransferase: CP967_01610, CP967_02405, CP967_03120, CP967_03255, CP967_05320, CP967_09915, CP967_19850, CP967_20715.
  2-Aminomuconate => gamma-Oxalocrotonate. 2-Aminomuconate + H2O <=> gamma-Oxalocrotonate + Ammonia (R03887, EC 3.5.99.5). Catalysed by 2-aminomuconate deaminase: CP967_06835.
  5-Hydroxykynurenamine => 4,6-Dihydroxyquinoline. 5-Hydroxykynurenamine + H2O + Oxygen <=> 4,6-Dihydroxyquinoline + Ammonia + Hydrogen peroxide + H2O (R04908, EC 1.4.3.4). Catalysed by monoamine oxidase: CP967_06330, CP967_23895.
  Serotonin => 5-Hydroxyindoleacetaldehyde. Serotonin + H2O + Oxygen <=> 5-Hydroxyindoleacetaldehyde + Ammonia + Hydrogen peroxide (R02908, EC 1.4.3.4). Catalysed by monoamine oxidase: CP967_06330, CP967_23895.
  5-Hydroxyindoleacetaldehyde => 5-Hydroxyindoleacetate. 5-Hydroxyindoleacetaldehyde + NAD+ + H2O <=> 5-Hydroxyindoleacetate + H+ + NADH (R04903, EC 1.2.1.3). Catalysed by aldehyde dehydrogenase (NAD+): CP967_27780, CP967_29125, CP967_12270, CP967_18910, CP967_19770.
  Tryptamine => Indole-3-acetaldehyde. Tryptamine + H2O + Oxygen <=> Indole-3-acetaldehyde + Ammonia + Hydrogen peroxide (R02173, EC 1.4.3.4). Catalysed by monoamine oxidase: CP967_06330, CP967_23895.

Compounds on the reference map, across all species
Acetyl-CoA; L-Tryptophan; Anthranilate; 2-Oxoadipate; L-Kynurenine; Indolepyruvate; Acetoacetyl-CoA; Tryptamine; Indole; Glutaryl-CoA; 3-Hydroxyanthranilate; Indole-3-acetaldehyde; 5-Hydroxy-L-tryptophan; Serotonin; Crotonoyl-CoA; Indole-3-acetate; Indole-3-ethanol; N-Acetylserotonin; 7,8-Dihydroxykynurenate; (S)-3-Hydroxybutanoyl-CoA; 7,8-Dihydro-7,8-dihydroxykynurenate; 4-(2-Aminophenyl)-2,4-dioxobutanoate; Melatonin; 4-Hydroxy-2-quinolinecarboxylic acid; 2-Aminophenol; 2-Aminophenoxazin-3-one; N-Acetylisatin; 2-Aminomuconate; N-Acetylindoxyl; Xanthurenic acid; (Indol-3-yl)acetamide; L-Formylkynurenine; 2,3-Dihydroxyindole; Indole-3-acetaldehyde oxime; 3-Indoleacetonitrile; 3-Hydroxy-L-kynurenine; (Indol-3-yl)glycolaldehyde; gamma-Oxalocrotonate; 2-Formylaminobenzaldehyde; Quinolinate; 2-Aminomuconate semialdehyde; 2-Amino-3-carboxymuconate semialdehyde; 5-Hydroxyindoleacetaldehyde; 5-Hydroxyindoleacetate; 3-Hydroxykynurenamine; 4,8-Dihydroxyquinoline; 5-Hydroxykynurenamine; 4,6-Dihydroxyquinoline; Cinnavalininate; 5-(3'-Carboxy-3'-oxopropenyl)-4,6-dihydroxypicolinate; Formyl-N-acetyl-5-methoxykynurenamine; 6-Hydroxymelatonin; 3-Methylindolepyruvate; 4-(2-Amino-3-hydroxyphenyl)-2,4-dioxobutanoate; 5-Hydroxyindolepyruvate; Formyl-5-hydroxykynurenamine; 5-Hydroxy-N-formylkynurenine; 5-Hydroxykynurenine; 4-(2-Amino-5-hydroxyphenyl)-2,4-dioxobutanoate; Formylanthranilate; 5-(2'-Formylethyl)-4,6-dihydroxypicolinate; 5-(2'-Carboxyethyl)-4,6-dihydroxypicolinate; 5-(3'-Carboxy-3'-oxopropyl)-4,6-dihydroxypicolinate; Indoxyl; 5-Methoxytryptamine; 5-Methoxyindoleacetate; 6-Hydroxykynurenate; 8-Methoxykynurenate; 3-Methoxyanthranilate; 5-Hydroxyindoleacetylglycine; 3-Methyldioxyindole; 2-Formaminobenzoylacetate; Glucobrassicin; N-Methylserotonin; N-Methyltryptamine; Skatole; Picolinic acid; Indolylmethylthiohydroximate; Indolylmethyl-desulfoglucosinolate; S-(Indolylmethylthiohydroximoyl)-L-cysteine; N-Hydroxyl-tryptamine; (R)-(Indol-3-yl)lactate; 2-Oxoindole-3-acetate

Related pathways
  Glycolysis / Gluconeogenesis; Benzoate degradation; Phenylalanine, tyrosine and tryptophan biosynthesis; Aminobenzoate degradation; Nicotinate and nicotinamide metabolism
